Pathway: Arginine and proline metabolism - Cavia porcellus (domestic guinea pig)
KEGG pathway cpoc00330
Organism: Cavia porcellus (domestic guinea pig) (Eukaryotes > Animals > Mammals > Rodents)
Genes are placed on KEGG's reference pathway by orthology. The organism may not use every step.
Class: Metabolism > Amino acid metabolism

Proline metabolism (module M00972, complete in this genome):
1. L-Ornithine <=> L-Glutamate 5-semialdehyde. L-Ornithine + 2-Oxoglutarate <=> L-Glutamate 5-semialdehyde + L-Glutamate (R00667, EC 2.6.1.13). Catalysed by ornithine--oxo-acid transaminase: Oat (100735523).
2. L-Glutamate 5-semialdehyde <=> (S)-1-Pyrroline-5-carboxylate. L-Glutamate 5-semialdehyde <=> (S)-1-Pyrroline-5-carboxylate + H2O (R03314). Non-enzymatic.
3. (S)-1-Pyrroline-5-carboxylate <=> L-Proline. L-Proline + NAD+ <=> (S)-1-Pyrroline-5-carboxylate + NADH + H+ (R01248, EC 1.5.1.2). Catalysed by pyrroline-5-carboxylate reductase: Pycr2 (100712695), Pycr3 (100732634), Pycr1 (100735068). Alternatively: L-Proline + NADP+ <=> (S)-1-Pyrroline-5-carboxylate + NADPH + H+ (R01251, EC 1.5.1.2). Catalysed by pyrroline-5-carboxylate reductase: Pycr2, Pycr3, Pycr1.
4. L-Proline => (S)-1-Pyrroline-5-carboxylate. L-Proline + Quinone <=> (S)-1-Pyrroline-5-carboxylate + Hydroquinone (R01253, EC 1.5.5.2). Catalysed by proline dehydrogenase: Prodh (100732617).

Creatine pathway (module M00047, complete in this genome):
1. L-Arginine <=> Guanidinoacetate. L-Arginine + Glycine <=> L-Ornithine + Guanidinoacetate (R00565, EC 2.1.4.1). Catalysed by glycine amidinotransferase: Gatm (100714491).
2. Guanidinoacetate => Creatine. S-Adenosyl-L-methionine + Guanidinoacetate <=> S-Adenosyl-L-homocysteine + Creatine (R01883, EC 2.1.1.2). Catalysed by guanidinoacetate N-methyltransferase: Gamt (100735222).
3. Creatine => Phosphocreatine. ATP + Creatine <=> ADP + Phosphocreatine (R01881, EC 2.7.3.2). Catalysed by creatine kinase: Ckmt2 (100723785), Ckmt1a (100725326), Ckb (100735800); creatine kinase M-type: Ckm (100733577).
4. Phosphocreatine => Creatinine. Phosphocreatine <=> Creatinine + Orthophosphate (R07420). Non-enzymatic.

Proline biosynthesis, glutamate => proline (module M00015, complete in this genome):
1. L-Glutamate => L-Glutamyl 5-phosphate. ATP + L-Glutamate <=> ADP + L-Glutamyl 5-phosphate (R00239, EC 2.7.2.11). Catalysed by delta-1-pyrroline-5-carboxylate synthetase: Aldh18a1 (100716882).
2. L-Glutamyl 5-phosphate => L-Glutamate 5-semialdehyde. L-Glutamate 5-semialdehyde + Orthophosphate + NADP+ <=> L-Glutamyl 5-phosphate + NADPH + H+ (R03313, EC 1.2.1.41). Catalysed by delta-1-pyrroline-5-carboxylate synthetase: Aldh18a1.
3. L-Glutamate 5-semialdehyde <=> (S)-1-Pyrroline-5-carboxylate. L-Glutamate 5-semialdehyde <=> (S)-1-Pyrroline-5-carboxylate + H2O (R03314). Non-enzymatic.
4. (S)-1-Pyrroline-5-carboxylate <=> L-Proline. Reaction R01251 (Pycr2, Pycr3, Pycr1), as in step 3 of module M00972.

Polyamine biosynthesis, arginine => ornithine => putrescine (module M00134, complete in this genome):
1. L-Arginine => L-Ornithine. L-Arginine + H2O <=> L-Ornithine + Urea (R00551, EC 3.5.3.1). Catalysed by arginase: Arg2 (100718038), Arg1 (100730269).
2. L-Ornithine => Putrescine. L-Ornithine <=> Putrescine + CO2 (R00670, EC 4.1.1.17). Catalysed by ornithine decarboxylase: Odc1 (100717513).

GABA biosynthesis, eukaryotes, putrescine => GABA (module M00135, complete in this genome):
1. Putrescine => N-Acetylputrescine. Reaction R01156. No gene is listed for this step.
2. N-Acetylputrescine => N4-Acetylaminobutanal. N-Acetylputrescine + H2O + Oxygen <=> N4-Acetylaminobutanal + Ammonia + Hydrogen peroxide (R04025, EC 1.4.3.4). Catalysed by monoamine oxidase: Maob (100135573), Maoa (100714848), 100733580.
3. N4-Acetylaminobutanal => 4-Acetamidobutanoate. N4-Acetylaminobutanal + NAD+ + H2O <=> 4-Acetamidobutanoate + NADH + H+ (R05050, EC 1.2.1.3). Catalysed by aldehyde dehydrogenase (NAD+): Aldh16a1 (100727478), Aldh3a2 (100728950), Aldh2 (100730314), Aldh1b1 (100734441); aldehyde dehydrogenase family 9 member A1: Aldh9a1 (100732288); aldehyde dehydrogenase family 7 member A1: Aldh7a1 (100732238).
4. 4-Acetamidobutanoate => 4-Aminobutanoate. Reaction R01987. No gene is listed for this step.

Polyamine biosynthesis, arginine => agmatine => putrescine => spermidine (module M00133, partly present):
1. L-Arginine => Agmatine. L-Arginine <=> Agmatine + CO2 (R00566, EC 4.1.1.19). Catalysed by arginine decarboxylase: Azin2 (100713471).
2. Agmatine => Putrescine. Reaction R01157. No gene is listed for this step.
3. New starting compound: S-Adenosyl-L-methionine => S-Adenosylmethioninamine. S-Adenosyl-L-methionine + H+ <=> S-Adenosylmethioninamine + CO2 (R00178, EC 4.1.1.50). Catalysed by S-adenosylmethionine decarboxylase: Amd1 (100730062).
4. S-Adenosylmethioninamine + Putrescine => Spermidine. S-Adenosylmethioninamine + Putrescine <=> 5'-Methylthioadenosine + Spermidine (R01920, EC 2.5.1.16). Catalysed by spermidine synthase: Srm (100725210).

Further reactions:
- L-Glutamate 5-semialdehyde => L-Glutamate. L-Glutamate 5-semialdehyde + NADP+ + H2O <=> L-Glutamate + NADPH + H+ (R13148, EC 1.2.1.88). Catalysed by 1-pyrroline-5-carboxylate dehydrogenase: Aldh4a1 (100725849).
- L-Arginine => N(omega)-Hydroxyarginine. L-Arginine + Oxygen + NADPH + H+ <=> N(omega)-Hydroxyarginine + NADP+ + H2O (R00558, EC 1.14.13.39). Catalysed by nitric-oxide synthase, brain: Nos1 (100729682); nitric-oxide synthase, inducible: Nos2 (100135576); nitric-oxide synthase, endothelial: Nos3 (100135577).
- N(omega)-Hydroxyarginine => Nitric oxide. NADPH + 2 N(omega)-Hydroxyarginine + 2 Oxygen + H+ <=> NADP+ + 2 Nitric oxide + 2 L-Citrulline + 2 H2O (R00111, EC 1.14.13.39). Catalysed by nitric-oxide synthase, brain: Nos1; nitric-oxide synthase, inducible: Nos2; nitric-oxide synthase, endothelial: Nos3.
- 4-Guanidinobutanoate <=> 4-Aminobutanoate. 4-Guanidinobutanoate + H2O <=> 4-Aminobutanoate + Urea (R01990, EC 3.5.3.7). Catalysed by taurocyamine/4-guanidinobutanoate/3-guanidinopropanoate hydrolase: Agmat (100714678).
- 4-Aminobutanoate => 4-Guanidinobutanoate. L-Arginine + 4-Aminobutanoate <=> L-Ornithine + 4-Guanidinobutanoate (R01989, EC 2.1.4.1). Catalysed by glycine amidinotransferase: Gatm.
- 4-Aminobutanoate <=> Homocarnosine. ATP + L-Histidine + 4-Aminobutanoate <=> ADP + Orthophosphate + Homocarnosine (R01991, EC 6.3.2.11). Catalysed by carnosine synthase: Carns1 (100733118).
- 4-Aminobutanoate => Homocarnosine. Homocarnosine + H2O <=> 4-Aminobutanoate + L-Histidine (R01992, EC 3.4.13.18, 3.4.13.20). Catalysed by beta-Ala-His dipeptidase: Cndp1 (100729620); cytosolic nonspecific dipeptidase: Cndp2 (100735444).
- Putrescine => 4-Aminobutyraldehyde. Putrescine + Oxygen + H2O <=> 4-Aminobutyraldehyde + Ammonia + Hydrogen peroxide (R01151, EC 1.4.3.22). Catalysed by diamine oxidase: Aoc1 (100735646).
- 4-Aminobutyraldehyde => 4-Aminobutanoate. 4-Aminobutyraldehyde + NADP+ + H2O <=> 4-Aminobutanoate + NADPH + H+ (R01986, EC 1.2.1.3). Catalysed by aldehyde dehydrogenase (NAD+): Aldh16a1, Aldh3a2, Aldh2, Aldh1b1; aldehyde dehydrogenase family 9 member A1: Aldh9a1; aldehyde dehydrogenase family 7 member A1: Aldh7a1.
- 4-Aminobutyraldehyde => 4-Aminobutanoate. 4-Aminobutyraldehyde + NAD+ + H2O <=> 4-Aminobutanoate + NADH + H+ (R02549, EC 1.2.1.3). Catalysed by aldehyde dehydrogenase (NAD+): Aldh16a1, Aldh3a2, Aldh2, Aldh1b1; aldehyde dehydrogenase family 9 member A1: Aldh9a1; aldehyde dehydrogenase family 7 member A1: Aldh7a1.
- Putrescine => N-Acetylputrescine. Acetyl-CoA + Putrescine <=> CoA + N-Acetylputrescine (R01154, EC 2.3.1.57). Catalysed by diamine N-acetyltransferase: Sat1 (100715782), Sat2 (100735265).
- S-Adenosylmethioninamine + Spermidine => Spermine. S-Adenosylmethioninamine + Spermidine <=> 5'-Methylthioadenosine + Spermine (R02869, EC 2.5.1.22). Catalysed by spermine synthase: Sms (100722335).
- Spermine => Spermidine. Spermine + Oxygen + H2O <=> Spermidine + 3-Aminopropanal + Hydrogen peroxide (R09076, EC 1.5.3.16). Catalysed by spermine oxidase: Smox (100715262).
- L-Glutamate 5-semialdehyde => L-Glutamate. L-Glutamate 5-semialdehyde + NAD+ + H2O <=> L-Glutamate + NADH + H+ (R00245, EC 1.2.1.88). Catalysed by 1-pyrroline-5-carboxylate dehydrogenase: Aldh4a1.
- (S)-1-Pyrroline-5-carboxylate => L-Glutamate. (S)-1-Pyrroline-5-carboxylate + NAD+ + 2 H2O <=> L-Glutamate + NADH + H+ (R00707, EC 1.2.1.88). Catalysed by 1-pyrroline-5-carboxylate dehydrogenase: Aldh4a1.
- L-Proline => Hydroxyproline. L-Proline + 2-Oxoglutarate + Oxygen <=> Hydroxyproline + Succinate + CO2 (R01252, EC 1.14.11.2). Catalysed by prolyl 4-hydroxylase: P4ha1 (100716746), P4ha2 (100718564), P4ha3 (100735153).
- Hydroxyproline => L-1-Pyrroline-3-hydroxy-5-carboxylate. Hydroxyproline + Quinone <=> L-1-Pyrroline-3-hydroxy-5-carboxylate + Hydroquinone (R03295, EC 1.5.5.3). Catalysed by hydroxyproline dehydrogenase: Prodh2 (100736006).
- L-1-Pyrroline-3-hydroxy-5-carboxylate => Hydroxyproline. Hydroxyproline + NAD+ <=> L-1-Pyrroline-3-hydroxy-5-carboxylate + NADH + H+ (R03291, EC 1.5.1.2). Catalysed by pyrroline-5-carboxylate reductase: Pycr2, Pycr3, Pycr1.
- L-1-Pyrroline-3-hydroxy-5-carboxylate => Hydroxyproline. Hydroxyproline + NADP+ <=> L-1-Pyrroline-3-hydroxy-5-carboxylate + NADPH + H+ (R03293, EC 1.5.1.2). Catalysed by pyrroline-5-carboxylate reductase: Pycr2, Pycr3, Pycr1.
- L-4-Hydroxyglutamate semialdehyde => L-erythro-4-Hydroxyglutamate. L-erythro-4-Hydroxyglutamate + NADH + H+ <=> L-4-Hydroxyglutamate semialdehyde + NAD+ + H2O (R05051, EC 1.2.1.88). Catalysed by 1-pyrroline-5-carboxylate dehydrogenase: Aldh4a1.
- L-erythro-4-Hydroxyglutamate => (4R)-4-Hydroxy-2-oxoglutarate. L-erythro-4-Hydroxyglutamate + 2-Oxoglutarate <=> (4R)-4-Hydroxy-2-oxoglutarate + L-Glutamate (R05052, EC 2.6.1.1). Catalysed by aspartate aminotransferase, cytoplasmic: Got1 (100724256), Got1l1 (100729418); aspartate aminotransferase, mitochondrial: Got2 (100718036).
- (4R)-4-Hydroxy-2-oxoglutarate => Glyoxylate + Pyruvate. (4R)-4-Hydroxy-2-oxoglutarate <=> Pyruvate + Glyoxylate (R00471, EC 4.1.3.16). Catalysed by 4-hydroxy-2-oxoglutarate aldolase: Hoga1 (100720763).
- L-1-Pyrroline-3-hydroxy-5-carboxylate => L-erythro-4-Hydroxyglutamate. L-1-Pyrroline-3-hydroxy-5-carboxylate + NAD+ + 2 H2O <=> L-erythro-4-Hydroxyglutamate + NADH + H+ (R04444, EC 1.2.1.88). Catalysed by 1-pyrroline-5-carboxylate dehydrogenase: Aldh4a1.
- L-1-Pyrroline-3-hydroxy-5-carboxylate => L-erythro-4-Hydroxyglutamate. L-1-Pyrroline-3-hydroxy-5-carboxylate + NADP+ + 2 H2O <=> L-erythro-4-Hydroxyglutamate + NADPH + H+ (R04445, EC 1.2.1.88). Catalysed by 1-pyrroline-5-carboxylate dehydrogenase: Aldh4a1.
- D-Proline => 1-Pyrroline-2-carboxylate. D-Proline + Oxygen <=> 1-Pyrroline-2-carboxylate + Hydrogen peroxide (R02894, EC 1.4.3.3). Catalysed by D-amino-acid oxidase: Dao (100192327).
- Peptide => L-Proline. Peptide + H2O <=> L-Proline + Peptide (R00135, EC 3.4.11.5). Catalysed by cytosol aminopeptidase: Lap3 (100717343).
- trans-3-Hydroxy-L-proline => 1-Pyrroline-2-carboxylate. trans-3-Hydroxy-L-proline <=> 1-Pyrroline-2-carboxylate + H2O (R04374, EC 4.2.1.77). Catalysed by trans-L-3-hydroxyproline dehydratase: L3hypdh (100717752).

Modules complete in this genome:
- Polyamine biosynthesis, arginine => ornithine => putrescine (M00134)
- GABA biosynthesis, eukaryotes, putrescine => GABA (M00135)
- Creatine pathway (M00047)
- Proline biosynthesis, glutamate => proline (M00015)
- Proline degradation, proline => glutamate (M00970)
- Proline metabolism (M00972)
